# Protein modification > lipidation > Cys-linked S-acylation

Organism: Solanum tuberosum
Source: MapMan bin assignment (PLAZA 5.0)

Protein modification > lipidation > Cys-linked S-acylation > protein S-acyltransferase (2):
LOC102582685, LOC102599883

Identifier: 18.3.3
Parent bin: Protein modification > lipidation
Child terms with annotated genes: Protein modification > lipidation > Cys-linked S-acylation > protein S-acyltransferase (2)
